676795004 targets
Sisymbrium irio, PlantRegMap

Method: promoter motif matches that lie in conserved elements or pass the FunTFBS conservation filter

Targets with a functional binding site (FunTFBS) (39):
676712568, 676717882, 676718442, 676723310, 676727646, 676728514, 676731090, 676733222, 676733302, 676733624, 676735148, 676735150, 676737256, 676739482, 676741708, 676742140, 676743938, 676744862, 676749754, 676750804, 676752458, 676752928, 676753802, 676755608, 676757922,
676762622, 676764818, 676765360, 676765362, 676770124, 676772304, 676773078, 676774228, 676777800, 676779374, 676780966, 676782088, 676786248, 676790380

Targets with a motif in a conserved element (348):
676739230, 676755442, 676737274, 676759828, 676786078, 676741402, 676729178, 676738414, 676735688, 676759082, 676759804, 676790818, 676789456, 676708106, 676782040, 676777026, 676758560, 676743254, 676747686, 676786178, 676735552, 676743486, 676733138, 676785544, 676781468,
676756786, 676749060, 676760804, 676761930, 676735528, 676740550, 676745028, 676792512, 676738792, 676737952, 676775016, 676745848, 676714650, 676709214, 676735808, 676742960, 676723718, 676748236, 676772820, 676721740, 676734834, 676743630, 676721628, 676782496, 676724264,
676770606, 676749108, 676766470, 676744274, 676789268, 676755620, 676716236, 676785670, 676755368, 676772298, 676719094, 676733592, 676790830, 676793088, 676758944, 676744190, 676746318, 676727886, 676744358, 676789866, 676721142, 676748174, 676764048, 676749856, 676730922,
676788532, 676721930, 676731770, 676791070, 676753734, 676792718, 676731448, 676785782, 676789570, 676785974, 676752426, 676765112, 676735128, 676752308, 676765110, 676759732, 676717854, 676780486, 676714644, 676711266, 676774008, 676740494, 676763548, 676735742, 676752306,
676722220, 676789620, 676721318, 676728144, 676737938, 676739496, 676740694, 676759808, 676752918, 676758506, 676747568, 676724072, 676743926, 676753454, 676727338, 676727194, 676725970, 676780126, 676734880, 676754666, 676783596, 676762762, 676734938, 676711174, 676776596,
676783518, 676744024, 676755690, 676752454, 676723188, 676759750, 676742260, 676759224, 676734896, 676722040, 676752668, 676780832, 676771400, 676748328, 676743924, 676756736, 676785552, 676774638, 676735610, 676765756, 676720492, 676723622, 676723106, 676788430, 676743332,
676727982, 676780748, 676791038, 676756490, 676739114, 676710678, 676735810, 676759302, 676763234, 676776562, 676726198, 676792528, 676785586, 676768076, 676712598, 676760598, 676727444, 676725424, 676750678, 676745814, 676781562, 676752730, 676773516, 676728538, 676735680,
676743060, 676726736, 676762104, 676714862, 676756866, 676754284, 676713534, 676737292, 676737346, 676735690, 676771906, 676782538, 676722684, 676708898, 676773474, 676747648, 676742532, 676789022, 676708170, 676716704, 676753992, 676713066, 676782300, 676766466, 676708478,
676713902, 676718312, 676728288, 676712384, 676727898, 676729164, 676743964, 676760596, 676761926, 676727208, 676723104, 676758698, 676721938, 676756244, 676749376, 676773836, 676725172, 676744082, 676735834, 676783246, 676746580, 676740650, 676717262, 676729490, 676786374,
676792714, 676778894, 676774118, 676715708, 676792684, 676734334, 676746654, 676746386, 676758286, 676794946, 676710894, 676743562, 676714342, 676780806, 676782410, 676717770, 676715964, 676723184, 676740528, 676713860, 676766948, 676787102, 676748916, 676729412, 676717768,
676729218, 676774364, 676790872, 676715538, 676749834, 676779288, 676743818, 676745972, 676747200, 676727536, 676757358, 676731826, 676751592, 676789586, 676749364, 676738208, 676720522, 676725000, 676745218, 676725378, 676724890, 676731416, 676721738, 676793244, 676742274,
676751438, 676780858, 676770230, 676739928, 676714770, 676758422, 676715752, 676716290, 676775616, 676773208, 676791040, 676749924, 676781700, 676734082, 676781930, 676759568, 676734646, 676738434, 676784162, 676779290, 676777024, 676786202, 676753080, 676727452, 676742762,
676726812, 676787212, 676713044, 676754980, 676775828, 676747932, 676708448, 676756734, 676764142, 676748198, 676723038, 676757444, 676781552, 676794146, 676721278, 676725674, 676766754, 676749164, 676730770, 676728338, 676741140, 676743902, 676751754, 676719602, 676734084,
676712914, 676792616, 676775210, 676785692, 676743096, 676709864, 676788050, 676716832, 676725552, 676754538, 676716506, 676754902, 676755950, 676723082, 676753736, 676759734, 676763678, 676759712, 676758368, 676758414, 676752460, 676710840, 676744140
